Borrelia miyamotoi MYK3

Carbohydrate-active enzymes of this genome, by CAZy family (locus or protein name [GenBank protein]).
Taxonomy ID: 47466
Lineage: cellular organisms; Bacteria; Pseudomonadati; Spirochaetota; Spirochaetia; Spirochaetales; Borreliaceae; Borrelia
Glycoside Hydrolases (GH) in 5 proteins; GlycosylTransferases (GT) in 5 proteins; Carbohydrate Esterases (CE) in 1 proteins; Carbohydrate-Binding Modules (CBM) in 3 proteins

GH3
  BmHC_00630 (NagZ) [BCR14582.1]
GH23
  BmHC_00264 [BCR14236.1]
GH63
  BmHC_00379 [BCR14351.1]
GH77
  BmHC_00164 (MalQ) [BCR14140.1]
GHnc
  BmHC_00538 [BCR14499.1]
GT4
  BmHC_00463 [BCR14428.1]
GT28
  BmHC_00785 (MurG) [BCR14728.1]
GT51
  BmHC_00748 (MrcA) [BCR14694.1]
GT119
  BmHC_00735 (RodA) [BCR14681.1]
  BmHC_00308 (Ftsw_1) [BCR14280.1]
CE9
  BmHC_00151 (NagA) [BCR14127.1]
CBM50
  BmHC_00780 [BCR14723.1]
CBM50+CBM50
  BmHC_00267 [BCR14239.1]
CBM50+CBM50+CBM50+CBM50+CBM50
  BmHC_00636 [BCR14587.1]